Enzyme classification > EC_5 isomerases
Chlamydomonas reinhardtii, MapMan bin assignment (PLAZA 5.0)

Identifier: 50.5
Parent bin: Enzyme classification
Child terms with annotated genes: Enzyme classification > EC_5 isomerases > EC_5.1 racemase or epimerase (1); Enzyme classification > EC_5 isomerases > EC_5.2 cis-trans-isomerase (4); Enzyme classification > EC_5 isomerases > EC_5.3 intramolecular oxidoreductase (1); Enzyme classification > EC_5 isomerases > EC_5.4 intramolecular transferase (5)

Enzyme classification > EC_5 isomerases > EC_5.1 racemase or epimerase (1):
CHLRE_12g543902v5

Enzyme classification > EC_5 isomerases > EC_5.2 cis-trans-isomerase (4):
CHLRE_02g114700v5, CHLRE_06g292500v5, CHLRE_12g561000v5, CHLRE_16g686173v5

Enzyme classification > EC_5 isomerases > EC_5.3 intramolecular oxidoreductase (1):
CHLRE_01g029300v5

Enzyme classification > EC_5 isomerases > EC_5.4 intramolecular transferase (5):
CHLRE_06g272050v5, CHLRE_03g149250v5, CHLRE_06g292450v5, CHLRE_03g200250v5, CHLRE_09g405150v5
